# Phytohormone action > strigolactone > perception and signal transduction > signal transducer (DLK2)

Organism: Lotus japonicus
Source: MapMan bin assignment (PLAZA 5.0)

Genes assigned to this bin (1):
- Lj2g0008495

Identifier: 11.9.2.5
Parent bin: Phytohormone action > strigolactone > perception and signal transduction
